Organism: Dioscorea dumetorum
Source: MapMan bin assignment (PLAZA 5.0)

Genes assigned to this bin (9):
DDU634G0001, DDU020G0008, DDU508G0003, DDU660G0001, DDU002G0066, DDU023G0007, DDU521G0139, DDU556G1227, DDU049G0573

MapMan bin: Nutrient uptake > phosphorus assimilation > phosphate signalling > regulatory protein (SPX)
Identifier: 25.3.1.2
Parent bin: Nutrient uptake > phosphorus assimilation > phosphate signalling
